Organism: Lotus japonicus
Source: MapMan bin assignment (PLAZA 5.0)

Genes assigned to this bin (1):
- Lj1g0025022

MapMan bin: Protein biosynthesis > organelle machinery > plastidial ribosome > large ribosomal subunit proteome > component psPSRP5
Identifier: 17.7.2.1.32
Parent bin: Protein biosynthesis > organelle machinery > plastidial ribosome > large ribosomal subunit proteome
